A KEGG organism pathway
Organism: Arcobacter venerupis (Prokaryotes > Bacteria > Campylobacterota > Arcobacter)
Genes are placed on KEGG's reference pathway by orthology. The organism may not use every step.

Reaction sequence 1:
1. L-Glutamate => L-Glutamyl-tRNA(Glu). tRNA(Glu) + L-Glutamate + ATP <=> L-Glutamyl-tRNA(Glu) + Diphosphate + AMP (R05578, EC 6.1.1.17). Catalysed by glutamyl-tRNA synthetase: gltX2 (AVENP_0131), gltX1 (AVENP_1604).
2. L-Glutamyl-tRNA(Glu) => (S)-4-Amino-5-oxopentanoate. L-Glutamyl-tRNA(Glu) + NADPH + H+ <=> (S)-4-Amino-5-oxopentanoate + tRNA(Glu) + NADP+ (R04109, EC 1.2.1.70). Catalysed by glutamyl-tRNA reductase: hemA (AVENP_0557).
3. (S)-4-Amino-5-oxopentanoate => 5-Aminolevulinate. 5-Aminolevulinate <=> (S)-4-Amino-5-oxopentanoate (R02272, EC 5.4.3.8). Catalysed by glutamate-1-semialdehyde 2,1-aminomutase: hemL (AVENP_1338).
4. 5-Aminolevulinate => Porphobilinogen. 2 5-Aminolevulinate <=> Porphobilinogen + 2 H2O (R00036, EC 4.2.1.24). Catalysed by porphobilinogen synthase: hemB (AVENP_1577).
5. Porphobilinogen => Hydroxymethylbilane. 4 Porphobilinogen + H2O <=> Hydroxymethylbilane + 4 Ammonia (R00084, EC 2.5.1.61). Catalysed by hydroxymethylbilane synthase: hemC (AVENP_0420).
6. Hydroxymethylbilane => Uroporphyrinogen III. Hydroxymethylbilane <=> Uroporphyrinogen III + H2O (R03165, EC 4.2.1.75). Catalysed by uroporphyrinogen-III synthase: hemD (AVENP_1648).
7. Uroporphyrinogen III => Coproporphyrinogen III. Uroporphyrinogen III <=> Coproporphyrinogen III + 4 CO2 (R03197, EC 4.1.1.37). Catalysed by uroporphyrinogen decarboxylase: hemE (AVENP_2434).
8. Coproporphyrinogen III => Protoporphyrinogen IX. Coproporphyrinogen III + Oxygen <=> Protoporphyrinogen IX + 2 CO2 + 2 H2O (R03220, EC 1.3.3.3). Catalysed by coproporphyrinogen III oxidase: hemF (AVENP_1823). Alternatively: Coproporphyrinogen III + 2 S-Adenosyl-L-methionine <=> Protoporphyrinogen IX + 2 CO2 + 2 L-Methionine + 2 5'-Deoxyadenosine (R06895, EC 1.3.98.3). Catalysed by oxygen-independent coproporphyrinogen III oxidase: hemN1 (AVENP_1570).
9. Protoporphyrinogen IX => Protoporphyrin. Protoporphyrinogen IX + 3 Acceptor <=> Protoporphyrin + 3 Reduced acceptor (R12605, EC 1.3.99.-). Catalysed by protoporphyrinogen IX oxidase: AVENP_0121.
10. Protoporphyrin => Heme. Protoporphyrin + Fe2+ <=> Heme + 2 H+ (R00310, EC 4.98.1.1). Catalysed by protoporphyrin/coproporphyrin ferrochelatase: hemH1 (AVENP_0783), hemH2 (AVENP_1399).

Reaction sequence 2 (genes listed for only part of it):
1. Uroporphyrinogen III => Precorrin 2. 2 S-Adenosyl-L-methionine + Uroporphyrinogen III <=> 2 S-Adenosyl-L-homocysteine + Precorrin 2 (R03194, EC 2.1.1.107). Catalysed by uroporphyrin-III C-methyltransferase: cysG (AVENP_0511).
2. Precorrin 2 => Sirohydrochlorin. Reaction R03947. No gene is listed for this step.
3. Sirohydrochlorin => Cobalt-sirohydrochlorin. Sirohydrochlorin + Cobalt ion <=> Cobalt-sirohydrochlorin + 2 H+ (R05807, EC 4.99.1.3). Catalysed by sirohydrochlorin cobaltochelatase: cbiK (AVENP_1742).
4. Cobalt-sirohydrochlorin => Cobalt-factor III. Cobalt-sirohydrochlorin + S-Adenosyl-L-methionine <=> Cobalt-factor III + S-Adenosyl-L-homocysteine (R05808, EC 2.1.1.151). Catalysed by precorrin-2/cobalt-factor-2 C20-methyltransferase: cbiL (AVENP_1741).
5. Cobalt-factor III => Cobalt-precorrin 4. S-Adenosyl-L-methionine + Cobalt-factor III + Reduced acceptor <=> S-Adenosyl-L-homocysteine + Cobalt-precorrin 4 + Acceptor (R11580, EC 2.1.1.272). Catalysed by precorrin-3B C17-methyltransferase / cobalt-factor III methyltransferase: cbiH (AVENP_1750).
6. Cobalt-precorrin 4 => Cobalt-precorrin 5A. Cobalt-precorrin 4 + S-Adenosyl-L-methionine <=> Cobalt-precorrin 5A + S-Adenosyl-L-homocysteine (R05810, EC 2.1.1.271). Catalysed by precorrin-4/cobalt-precorrin-4 C11-methyltransferase: cbiF (AVENP_1748).
7. Cobalt-precorrin 5A => Cobalt-precorrin 5B. Cobalt-precorrin 5A + H2O <=> Cobalt-precorrin 5B + Acetaldehyde (R07772, EC 3.7.1.12). Catalysed by cobalt-precorrin 5A hydrolase: cbiG (AVENP_1749).
8. Cobalt-precorrin 5B => Cobalt-precorrin 6. Cobalt-precorrin 5B + S-Adenosyl-L-methionine <=> Cobalt-precorrin 6 + S-Adenosyl-L-homocysteine (R07773, EC 2.1.1.195). Catalysed by cobalt-precorrin-5B (C1)-methyltransferase: cbiD (AVENP_1746).
9. Cobalt-precorrin 6 => Cobalt-dihydro-precorrin 6. Reaction R05812. No gene is listed for this step.
10. Cobalt-dihydro-precorrin 6 => Cobalt-precorrin 7. Cobalt-dihydro-precorrin 6 + S-Adenosyl-L-methionine <=> Cobalt-precorrin 7 + S-Adenosyl-L-homocysteine + CO2 (R07774, EC 2.1.1.196). Catalysed by precorrin-6B C5,15-methyltransferase / cobalt-precorrin-6B C5,C15-methyltransferase: cbiET (AVENP_1747).
11. Cobalt-precorrin 7 => Cobalt-precorrin 8. Cobalt-precorrin 7 + S-Adenosyl-L-methionine <=> Cobalt-precorrin 8 + S-Adenosyl-L-homocysteine (R07775, EC 2.1.1.289). Catalysed by precorrin-6B C5,15-methyltransferase / cobalt-precorrin-6B C5,C15-methyltransferase: cbiET.
12. Cobalt-precorrin 8 <=> Cobyrinate (R05814, EC 5.4.99.60). Catalysed by precorrin-8X/cobalt-precorrin-8 methylmutase: cbiC (AVENP_1744).
13. Cobyrinate => Cob(II)yrinate a,c diamide. Cobyrinate + 2 L-Glutamine + 2 ATP + 2 H2O <=> Cob(II)yrinate a,c diamide + 2 L-Glutamate + 2 ADP + 2 Orthophosphate (R05815, EC 6.3.5.11). Catalysed by cobyrinic acid a,c-diamide synthase: cbiA (AVENP_1431).

Reaction sequence 3 (genes listed for only part of it):
1. Cob(II)yrinate a,c diamide => Adenosyl cobyrinate a,c diamide. Reaction R12184. No gene is listed for this step.
2. Adenosyl cobyrinate a,c diamide => Adenosyl cobyrinate hexaamide. Adenosyl cobyrinate a,c diamide + 4 L-Glutamine + 4 ATP + 4 H2O <=> Adenosyl cobyrinate hexaamide + 4 L-Glutamate + 4 Orthophosphate + 4 ADP (R05225, EC 6.3.5.10). Catalysed by adenosylcobyric acid synthase: cbiP (AVENP_2858).
3. Adenosyl cobyrinate hexaamide => Adenosyl cobinamide. ATP + Adenosyl cobyrinate hexaamide + (R)-1-Aminopropan-2-ol <=> ADP + Orthophosphate + Adenosyl cobinamide (R07302, EC 6.3.1.10). Catalysed by adenosylcobinamide-phosphate synthase: cbiB (AVENP_2854).
4. Adenosyl cobinamide => Adenosyl cobinamide phosphate. Adenosyl cobinamide + ATP <=> Adenosyl cobinamide phosphate + ADP (R05221, EC 2.7.1.156). Catalysed by adenosylcobinamide kinase / adenosylcobinamide-phosphate guanylyltransferase: cobU (AVENP_2867). Alternatively: Adenosyl cobinamide + GTP <=> Adenosyl cobinamide phosphate + GDP (R06558, EC 2.7.1.156). Catalysed by adenosylcobinamide kinase / adenosylcobinamide-phosphate guanylyltransferase: cobU.
  Alternative to steps 3-4: Adenosyl cobyrinate hexaamide => Adenosyl cobinamide phosphate. Adenosyl cobyrinate hexaamide + D-1-Aminopropan-2-ol O-phosphate + ATP <=> Adenosyl cobinamide phosphate + ADP + Orthophosphate (R06529, EC 6.3.1.10). Catalysed by adenosylcobinamide-phosphate synthase: cbiB.
5. Adenosyl cobinamide phosphate => Adenosine-GDP-cobinamide. Adenosyl cobinamide phosphate + GTP <=> Adenosine-GDP-cobinamide + Diphosphate (R05222, EC 2.7.7.62). Catalysed by adenosylcobinamide kinase / adenosylcobinamide-phosphate guanylyltransferase: cobU.
6. New starting compound: Dimethylbenzimidazole => N1-(5-Phospho-alpha-D-ribosyl)-5,6-dimethylbenzimidazole. Reaction R04148. No gene is listed for this step.
7. N1-(5-Phospho-alpha-D-ribosyl)-5,6-dimethylbenzimidazole => alpha-Ribazole. Reaction R04594. No gene is listed for this step.
8. Adenosine-GDP-cobinamide + alpha-Ribazole => Cobamide coenzyme. Cobamide coenzyme + GMP <=> Adenosine-GDP-cobinamide + alpha-Ribazole (R05223, EC 2.7.8.26). Catalysed by adenosylcobinamide-GDP ribazoletransferase: cobS (AVENP_2866).

Reaction sequence 4 (genes listed for only part of it):
1. Uroporphyrinogen III => Precorrin 2. Reaction R03194 (cysG), as in step 1 of reaction sequence 2.
2. Precorrin 2 => Precorrin 3A. S-Adenosyl-L-methionine + Precorrin 2 <=> S-Adenosyl-L-homocysteine + Precorrin 3A + H+ (R03948, EC 2.1.1.130). Catalysed by precorrin-2/cobalt-factor-2 C20-methyltransferase: cbiL.
3. Precorrin 3A => Precorrin 3B. Reaction R05217. No gene is listed for this step.
4. Precorrin 3B => Precorrin 4. S-Adenosyl-L-methionine + Precorrin 3B <=> S-Adenosyl-L-homocysteine + Precorrin 4 (R05180, EC 2.1.1.131). Catalysed by precorrin-3B C17-methyltransferase / cobalt-factor III methyltransferase: cbiH.
5. Precorrin 4 => Precorrin 5. S-Adenosyl-L-methionine + Precorrin 4 <=> S-Adenosyl-L-homocysteine + Precorrin 5 (R05181, EC 2.1.1.133). Catalysed by precorrin-4/cobalt-precorrin-4 C11-methyltransferase: cbiF.
6. Precorrin 5 => Precorrin 6X. Reaction R05219. No gene is listed for this step.
7. Precorrin 6X => Precorrin 6Y. Reaction R05150. No gene is listed for this step.
8. Precorrin 6Y => Precorrin 8X. 2 S-Adenosyl-L-methionine + Precorrin 6Y <=> 2 S-Adenosyl-L-homocysteine + Precorrin 8X + CO2 (R05149, EC 2.1.1.132). Catalysed by precorrin-6B C5,15-methyltransferase / cobalt-precorrin-6B C5,C15-methyltransferase: cbiET.
9. Precorrin 8X <=> Hydrogenobyrinate (R05177, EC 5.4.99.61). Catalysed by precorrin-8X/cobalt-precorrin-8 methylmutase: cbiC.
10. Hydrogenobyrinate => Hydrogenobyrinate a,c diamide. Hydrogenobyrinate + 2 L-Glutamine + 2 ATP + 2 H2O <=> Hydrogenobyrinate a,c diamide + 2 Orthophosphate + 2 L-Glutamate + 2 ADP (R05224, EC 6.3.5.9). Catalysed by cobyrinic acid a,c-diamide synthase: cbiA.
11. Hydrogenobyrinate a,c diamide => Cob(II)yrinate a,c diamide. Reaction R05227. No gene is listed for this step.

Further reactions:
  Coproporphyrin III => Fe-coproporphyrin III. Fe-coproporphyrin III + 2 H+ <=> Coproporphyrin III + Fe2+ (R11329, EC 4.99.1.9). Catalysed by protoporphyrin/coproporphyrin ferrochelatase: hemH1, hemH2.
  Uroporphyrinogen I => Coproporphyrinogen I. Uroporphyrinogen I <=> Coproporphyrinogen I + 4 CO2 (R04972, EC 4.1.1.37). Catalysed by uroporphyrinogen decarboxylase: hemE.
  Heme => Biliverdin-IX-delta + Fe2+. Heme + 3 Reduced acceptor + 3 Oxygen <=> Biliverdin-IX-delta + CO + Fe2+ + 3 Acceptor + 3 H2O (R11816, EC 1.14.99.58). Catalysed by heme oxygenase (biliverdin-IX-beta and delta-forming): AVENP_1895, AVENP_3145.
  Heme => Biliverdin-IX-beta + Fe2+. Heme + 3 Reduced acceptor + 3 Oxygen <=> Biliverdin-IX-beta + CO + Fe2+ + 3 Acceptor + 3 H2O (R11817, EC 1.14.99.58). Catalysed by heme oxygenase (biliverdin-IX-beta and delta-forming): AVENP_1895, AVENP_3145.
  L-Threonine O-3-phosphate => D-1-Aminopropan-2-ol O-phosphate. L-Threonine O-3-phosphate <=> D-1-Aminopropan-2-ol O-phosphate + CO2 (R06530, EC 4.1.1.81). Catalysed by threonine-phosphate decarboxylase: cobD (AVENP_2865).

This pathway is Porphyrin metabolism - Arcobacter venerupis.
KEGG pathway avp00860
Class: Metabolism > Metabolism of cofactors and vitamins

Porphyrins are a group of chemical compounds with the backbone ring structure consisting of four linked pyrrole units. Metal complexes of porphyrins, as well as those of corrinoids with the one-carbon shorter ring structure, play important biological roles. They include iron-containing heme, magnesium-containing chlorophyll, nickel-containing coenzyme F430 and cobalt-containing cobamide (such as vitamin B12 coenzyme) as shown in this map.

Modules complete in this genome:
  Heme biosynthesis, plants and bacteria, glutamate => heme (M00121)
